# Cell wall organisation > pectin > homogalacturonan > biosynthesis > GAUT1:GAUT7 galacturonosyltransferase heterodimer > component GAUT7

Organism: Gossypium hirsutum
Source: MapMan bin assignment (PLAZA 5.0)

Genes assigned to this bin (4):
Gohir.A02G089300 Gohir.A09G213674 Gohir.D02G112200 Gohir.D09G215600

Identifier: 21.3.1.1.1.2
Parent bin: Cell wall organisation > pectin > homogalacturonan > biosynthesis > GAUT1:GAUT7 galacturonosyltransferase heterodimer
